# Nucleotide metabolism > pyrimidines

Organism: Utricularia gibba
Source: MapMan bin assignment (PLAZA 5.0)

Nucleotide metabolism > pyrimidines > de novo biosynthesis (8):
unitig_26.g9606, unitig_699.g19714, unitig_749.g13388, unitig_8.g4304, unitig_8.g4479, unitig_85.g27176, unitig_899.g15313, unitig_90.g27434

Nucleotide metabolism > pyrimidines > salvage pathway (4):
unitig_21.g20478, unitig_52.g17658, unitig_578.g15880, unitig_62.g23316

Nucleotide metabolism > pyrimidines > phosphotransfers (4):
unitig_37.g12500, unitig_0.g2749, unitig_26.g9239, unitig_22.g6699

Nucleotide metabolism > pyrimidines > catabolism (8):
unitig_22.g6840, unitig_27.g24726, unitig_27.g25082, unitig_60.g25561, unitig_62.g23874, unitig_744.g24190, unitig_88.g27734, unitig_90.g27461

Identifier: 6.2
Parent bin: Nucleotide metabolism
Child terms with annotated genes: Nucleotide metabolism > pyrimidines > de novo biosynthesis (8); Nucleotide metabolism > pyrimidines > salvage pathway (4); Nucleotide metabolism > pyrimidines > phosphotransfers (4); Nucleotide metabolism > pyrimidines > catabolism (8)
